Peptidoglycan recycling in Pseudoduganella lutea

Class: Cell wall biogenesis. Proteins placed by automatic annotation (unreviewed entries).

Member: anhydro-N-acetylmuramic acid kinase (EC 2.7.1.170). Genes: anmK (EWM63_08765, A0A4P6KVY9)
  1,6-anhydro-N-acetyl-beta-muramate + ATP + H2O = N-acetyl-D-muramate 6-phosphate + ADP + H(+) [RHEA:24952]
Member: N-acetylmuramic acid 6-phosphate etherase (EC 4.2.1.126). Genes: murQ (EWM63_06945, A0A4P6KUY1), murQ (EWM63_13645, A0A4V0Z3L9)
  N-acetyl-D-muramate 6-phosphate + H2O = N-acetyl-D-glucosamine 6-phosphate + (R)-lactate [RHEA:26410]
Member: UDP-N-acetylmuramate L-alanyl-gamma-D-glutamyl-meso-2,6-diaminoheptanedioate ligase (EC 6.3.2.45). Genes: mpl (EWM63_16940, A0A4P6L054)
  UDP-N-acetyl-alpha-D-muramate + L-alanyl-gamma-D-glutamyl-meso-2,6-diaminopimelate + ATP = UDP-N-acetyl-alpha-D-muramoyl-L-alanyl-gamma-D-glutamyl-meso-2,6-diaminopimelate + ADP + phosphate + H(+) [RHEA:29563]
